Organism: Cyphellophora europaea CBS 101466. Proteins placed by automatic annotation (unreviewed entries).

Member: sphingolipid 4-desaturase (EC 1.14.19.17). Genes: HMPREF1541_03531 (W2RZ36)
  an N-acylsphinganine + 2 Fe(II)-[cytochrome b5] + O2 + 2 H(+) = an N-acylsphing-4-enine + 2 Fe(III)-[cytochrome b5] + 2 H2O [RHEA:46544]
Other members. Genes: HMPREF1541_02412 (W2S5C4), HMPREF1541_10206 (W2S749), HMPREF1541_09253 (W2S9S1)

Pathway: sphingolipid metabolism (lipid metabolism) in Cyphellophora europaea CBS 101466.
